DNA damage response > homologous recombination repair (HR) > BRCC DNA-damage response complex
Vanilla planifolia, MapMan bin assignment (PLAZA 5.0)

Identifier: 14.3.2
Parent bin: DNA damage response > homologous recombination repair (HR)
Child terms with annotated genes: DNA damage response > homologous recombination repair (HR) > BRCC DNA-damage response complex > component BRCA2 (2); DNA damage response > homologous recombination repair (HR) > BRCC DNA-damage response complex > component BRCC36 (1); DNA damage response > homologous recombination repair (HR) > BRCC DNA-damage response complex > component BRCC45 (1); DNA damage response > homologous recombination repair (HR) > BRCC DNA-damage response complex > component RAD51 (1); DNA damage response > homologous recombination repair (HR) > BRCC DNA-damage response complex > component NBA1 (1)

DNA damage response > homologous recombination repair (HR) > BRCC DNA-damage response complex > component BRCA2 (2):
HPP92_013858, HPP92_013842

DNA damage response > homologous recombination repair (HR) > BRCC DNA-damage response complex > component BRCC36 (1):
HPP92_009843

DNA damage response > homologous recombination repair (HR) > BRCC DNA-damage response complex > component BRCC45 (1):
HPP92_024091

DNA damage response > homologous recombination repair (HR) > BRCC DNA-damage response complex > component RAD51 (1):
- HPP92_005863

DNA damage response > homologous recombination repair (HR) > BRCC DNA-damage response complex > component NBA1 (1):
HPP92_026778
